Organism: Bdellovibrio bacteriovorus HD100, genome GCF_000196175.1 (Bdellovibrionota); 9 of 12 orthologous groups of one pathway present.

- RlmE, 23S rRNA U2552 (ribose-2'-O)-methylase RlmE/FtsJ (COG0293; EC 2.1.1.166): BD_RS06465 (WP_011163914.1, 196 aa)
  uridine(2552) in 23S rRNA + S-adenosyl-L-methionine = 2'-O-methyluridine(2552) in 23S rRNA + S-adenosyl-L-homocysteine + H(+)
- RlmH, 23S rRNA pseudoU1915 N3-methylase RlmH (COG1576; EC 2.1.1.177): BD_RS17595 (WP_011166145.1, 156 aa)
  pseudouridine(1915) in 23S rRNA + S-adenosyl-L-methionine = N(3)-methylpseudouridine(1915) in 23S rRNA + S-adenosyl-L-homocysteine + H(+)
- RlmK, 23S rRNA G2069 N7-methylase RlmK or C1962 C5-methylase RlmI (COG1092; EC 2.1.1.264): BD_RS04270 (WP_011163469.1, 405 aa), BD_RS05495 (WP_011163715.1, 521 aa), BD_RS15070 (WP_011165641.1, 434 aa), BD_RS16530 (WP_011165935.1, 305 aa)
  guanosine(2069) in 23S rRNA + S-adenosyl-L-methionine = N(2)-methylguanosine(2069) in 23S rRNA + S-adenosyl-L-homocysteine + H(+)
- RlmL, 23S rRNA G2445 N2-methylase RlmL (COG0116; EC 2.1.1.173): BD_RS04375 (WP_011163488.1, 374 aa), BD_RS10805 (WP_011164783.1, 393 aa)
  guanosine(2445) in 23S rRNA + S-adenosyl-L-methionine = N(2)-methylguanosine(2445) in 23S rRNA + S-adenosyl-L-homocysteine + H(+)
- RlmM, 23S rRNA C2498 (ribose-2'-O)-methylase RlmM (COG2933; EC 2.1.1.186): BD_RS02940 (WP_011163207.1, 300 aa)
  cytidine(2498) in 23S rRNA + S-adenosyl-L-methionine = 2'-O-methylcytidine(2498) in 23S rRNA + S-adenosyl-L-homocysteine + H(+)
- RlmN, 23S rRNA A2503 and tRNA A37 adenine C2-methylase RlmN (COG0820; EC 2.1.1.192): BD_RS03365 (WP_011163292.1, 399 aa)
  (1) adenosine(2503) in 23S rRNA + 2 reduced [2Fe-2S]-[ferredoxin] + 2 S-adenosyl-L-methionine = 2-methyladenosine(2503) in 23S rRNA + 5'-deoxyadenosine + L-methionine + 2 oxidized [2Fe-2S]-[ferredoxin] + S-adenosyl-L-homocysteine. (2) adenosine(37) in tRNA + 2 reduced [2Fe-2S]-[ferredoxin] + 2 S-adenosyl-L-methionine = 2-methyladenosine(37) in tRNA + 5'-deoxyadenosine + L-methionine + 2 oxidized [2Fe-2S]-[ferredoxin] + S-adenosyl-L-homocysteine
- RlhA, 23S rRNA C2501 and tRNA U34 5'-hydroxylation protein RlhA/YrrN/YrrO (COG0826): BD_RS04260 (WP_041583471.1, 852 aa), BD_RS10650 (WP_011164752.1, 419 aa)
- RluA, 23S rRNA- or tRNA-specific pseudouridine synthase RluA (COG0564; EC 5.4.99.28;EC 5.4.99.29): BD_RS05495 (WP_011163715.1, 521 aa), BD_RS06000 (WP_011163819.1, 228 aa), BD_RS06285 (WP_011163877.1, 239 aa), BD_RS06470 (WP_011163915.1, 225 aa), BD_RS06890 (WP_038448852.1, 240 aa), BD_RS08180 (WP_011164256.1, 231 aa), BD_RS10785 (WP_011164779.1, 283 aa), BD_RS12905 (WP_011165206.1, 230 aa), BD_RS17335 (WP_157865740.1, 335 aa)
  uridine(32) in tRNA = pseudouridine(32) in tRNA; uridine(746) in 23S rRNA = pseudouridine(746) in 23S rRNA
- YhaM, 23S rRNA maturation 3'-5' exoribonuclease YhaM (COG3481): BD_RS14275 (WP_011165481.1, 320 aa)
Not found in this genome: RlmF (COG3129), RlmJ (COG2961), MrnC (COG1939)

Pathway or system: 23S rRNA modification.
